EMBL GEMs Nitrosococcus oceani ATCC 19707: Valine, leucine, and isoleucine metabolism
Organism: Nitrosococcus oceani ATCC 19707
17 reactions and 11 genes.
The model file names no subsystems; reactions are grouped by the subsystem or pathway that their identifiers have in BiGG, VMH, KEGG or MetaCyc, so a group may be only a fragment of its pathway.

1. Acetolactate synthase (ACLS), EC 2.2.1.6
   H+ + 2 Pyruvate -> (S)-2-Acetolactate + CO2  (cytosol)
   Genes: WP_004269184.1 and WP_011330990.1

2. Ketol-acid reductoisomerase (2,3-dihydroxy-3-methylbutanoate) (KARA1), EC 1.1.1.86
   (R)-2,3-Dihydroxy-3-methylbutanoate + Nicotinamide adenine dinucleotide phosphate <-> (S)-2-Acetolactate + H+ + Nicotinamide adenine dinucleotide phosphate - reduced  (cytosol)
   Genes: WP_004269174.1

3. Dihydroxy-acid dehydratase (2,3-dihydroxy-3-methylbutanoate) (DHAD1), EC 4.2.1.9
   (R)-2,3-Dihydroxy-3-methylbutanoate -> 3-Methyl-2-oxobutanoate + H2O  (cytosol)
   Genes: WP_011330829.1

4. 2-isopropylmalate synthase (IPPS), EC 2.3.3.13
   3-Methyl-2-oxobutanoate + Acetyl-CoA + H2O -> 3-Carboxy-3-hydroxy-4-methylpentanoate + Coenzyme A + H+  (cytosol)
   Genes: WP_004269192.1

5. 2-isopropylmalate hydratase (IPPMIb), EC 4.2.1.33
   2-Isopropylmaleate + H2O <-> 3-Carboxy-3-hydroxy-4-methylpentanoate  (cytosol)
   Genes: WP_002811404.1 and WP_002813320.1

6. Valine dehydrogenase (VALDHr), EC 1.4.1.23, 1.4.1.9
   H2O + Nicotinamide adenine dinucleotide + L-Valine <-> 3-Methyl-2-oxobutanoate + H+ + Nicotinamide adenine dinucleotide - reduced + Ammonium  (cytosol)
   Genes: WP_002808640.1

7. Valine transaminase (VALTA), EC 2.6.1.6
   2-Oxoglutarate + L-Valine <-> 3-Methyl-2-oxobutanoate + L-Glutamate  (cytosol)
   Genes: WP_011330242.1

8. Isoleucine transaminase (ILETA), EC 2.6.1.42
   2-Oxoglutarate + L-Isoleucine <-> (S)-3-Methyl-2-oxopentanoate + L-Glutamate  (cytosol)
   Genes: WP_011330242.1

9. Leucine transaminase (irreversible) (LEUTAi), EC 2.6.1.67
   4-Methyl-2-oxopentanoate + L-Glutamate -> 2-Oxoglutarate + L-Leucine  (cytosol)
   Genes: WP_011330242.1

10. L leucine dehydrogenase (LLEUDr), EC 1.4.1.9
   H2O + L-Leucine + Nicotinamide adenine dinucleotide <-> 4-Methyl-2-oxopentanoate + H+ + Nicotinamide adenine dinucleotide - reduced + Ammonium  (cytosol)
   Genes: WP_002808640.1

11. 3-isopropylmalate dehydrogenase (IPMD), EC 1.1.1.85
   3-Carboxy-2-hydroxy-4-methylpentanoate + Nicotinamide adenine dinucleotide -> 3-Carboxy-4-methyl-2-oxopentanoate + H+ + Nicotinamide adenine dinucleotide - reduced  (cytosol)
   Genes: WP_002809327.1

12. 2-Oxo-4-methyl-3-carboxypentanoate decarboxylation (OMCDC), EC 1.1.1.85
   3-Carboxy-4-methyl-2-oxopentanoate + H+ -> 4-Methyl-2-oxopentanoate + CO2  (cytosol)
   Genes: none (spontaneous)

13. 3-isopropylmalate dehydratase (IPPMIa), EC 4.2.1.33
   3-Carboxy-2-hydroxy-4-methylpentanoate <-> 2-Isopropylmaleate + H2O  (cytosol)
   Genes: WP_002811404.1 and WP_002813320.1

14. L-threonine deaminase (THRD_L), EC 4.3.1.19
   L-Threonine -> 2-Oxobutanoate + Ammonium  (cytosol)
   Genes: WP_002812721.1

15. 2-aceto-2-hydroxybutanoate synthase (ACHBS), EC 2.2.1.6
   2-Oxobutanoate + H+ + Pyruvate -> (S)-2-Aceto-2-hydroxybutanoate + CO2  (cytosol)
   Genes: WP_004269184.1 and WP_011330990.1

16. Ketol-acid reductoisomerase (2-Acetolactate) (KARA2), EC 1.1.1.86
   (S)-2-Aceto-2-hydroxybutanoate + H+ + Nicotinamide adenine dinucleotide phosphate - reduced <-> (R)-2,3-Dihydroxy-3-methylpentanoate + Nicotinamide adenine dinucleotide phosphate  (cytosol)
   Genes: WP_004269174.1

17. Dihydroxy-acid dehydratase (2,3-dihydroxy-3-methylpentanoate) (DHAD2), EC 4.2.1.9
   (R)-2,3-Dihydroxy-3-methylpentanoate -> (S)-3-Methyl-2-oxopentanoate + H2O  (cytosol)
   Genes: WP_011330829.1